A KEGG organism pathway
Organism: Arenibacter algicola (Prokaryotes > Bacteria > Bacteroidota > Arenibacter)
The steps and any description are KEGG's general ones. This genome's genes are matched to them by orthology.

Reaction sequence 1:
1) Pyruvate + Thiamin diphosphate => 2-(alpha-Hydroxyethyl)thiamine diphosphate. Pyruvate + Thiamin diphosphate <=> 2-(alpha-Hydroxyethyl)thiamine diphosphate + CO2 (R00014, EC 1.2.4.1). Catalysed by pyruvate dehydrogenase E1 component subunit alpha: acoA (AREALGSMS7_00420); pyruvate dehydrogenase E1 component subunit beta: AREALGSMS7_00376.
2) 2-(alpha-Hydroxyethyl)thiamine diphosphate + Enzyme N6-(lipoyl)lysine <=> [Dihydrolipoyllysine-residue acetyltransferase] S-acetyldihydrolipoyllysine + Thiamin diphosphate (R03270, EC 1.2.4.1). Catalysed by pyruvate dehydrogenase E1 component subunit alpha: acoA; pyruvate dehydrogenase E1 component subunit beta: AREALGSMS7_00376.
3) [Dihydrolipoyllysine-residue acetyltransferase] S-acetyldihydrolipoyllysine <=> Acetyl-CoA + Enzyme N6-(dihydrolipoyl)lysine. Acetyl-CoA + Enzyme N6-(dihydrolipoyl)lysine <=> CoA + [Dihydrolipoyllysine-residue acetyltransferase] S-acetyldihydrolipoyllysine (R02569, EC 2.3.1.12). Catalysed by pyruvate dehydrogenase E2 component (dihydrolipoyllysine-residue acetyltransferase): pdhC (AREALGSMS7_00419).
  Alternative to steps 1-3: Pyruvate => Acetyl-CoA. Pyruvate + CoA + NAD+ <=> Acetyl-CoA + CO2 + NADH + H+ (R00209, EC 1.2.1.104). Catalysed by pyruvate dehydrogenase E1 component subunit alpha: acoA; pyruvate dehydrogenase E1 component subunit beta: AREALGSMS7_00376; dihydrolipoyl dehydrogenase: lpdC (AREALGSMS7_02817), lpd (AREALGSMS7_04146); pyruvate dehydrogenase E2 component (dihydrolipoyllysine-residue acetyltransferase): pdhC.
4) Enzyme N6-(dihydrolipoyl)lysine <=> Enzyme N6-(lipoyl)lysine. Enzyme N6-(dihydrolipoyl)lysine + NAD+ <=> Enzyme N6-(lipoyl)lysine + NADH + H+ (R07618, EC 1.8.1.4). Catalysed by dihydrolipoyl dehydrogenase: lpdC, lpd.

Reaction sequence 2:
1) Acetyl-CoA <=> Acetyl phosphate. Acetyl-CoA + Orthophosphate <=> CoA + Acetyl phosphate (R00230, EC 2.3.1.8). Catalysed by phosphate acetyltransferase: pta (AREALGSMS7_03562).
2) Acetyl phosphate <=> Acetate. ATP + Acetate <=> ADP + Acetyl phosphate (R00315, EC 2.7.2.1). Catalysed by acetate kinase: AREALGSMS7_02347, AREALGSMS7_03561.

Reaction sequence 3:
1) Phosphoenolpyruvate + CO2 => Oxaloacetate. Orthophosphate + Oxaloacetate <=> H2O + Phosphoenolpyruvate + CO2 (R00345, EC 4.1.1.31). Catalysed by phosphoenolpyruvate carboxylase: ppc (AREALGSMS7_02071).
2) Oxaloacetate <=> (S)-Malate. (S)-Malate + NAD+ <=> Oxaloacetate + NADH + H+ (R00342, EC 1.1.1.37). Catalysed by malate dehydrogenase: mdh (AREALGSMS7_02646).

Further reactions:
  (S)-Malate <=> Pyruvate + CO2. (S)-Malate + NADP+ <=> Pyruvate + CO2 + NADPH + H+ (R00216, EC 1.1.1.40). Catalysed by malate dehydrogenase (oxaloacetate-decarboxylating)(NADP+): maeB (AREALGSMS7_02284).
  Pyruvate <=> Phosphoenolpyruvate. ATP + Pyruvate + H2O <=> AMP + Phosphoenolpyruvate + Orthophosphate (R00199, EC 2.7.9.2). Catalysed by pyruvate, water dikinase: AREALGSMS7_03566, AREALGSMS7_03986.
  Phosphoenolpyruvate => Pyruvate. ATP + Pyruvate <=> ADP + Phosphoenolpyruvate (R00200, EC 2.7.1.40). Catalysed by pyruvate kinase: AREALGSMS7_01064, AREALGSMS7_02518.
  Acetate <=> Acetyl adenylate. ATP + Acetate <=> Diphosphate + Acetyl adenylate (R00316, EC 6.2.1.1). Catalysed by acetyl-CoA synthetase: acsA (AREALGSMS7_03396).
  Acetyl adenylate <=> Acetyl-CoA. Acetyl adenylate + CoA <=> AMP + Acetyl-CoA (R00236, EC 6.2.1.1). Catalysed by acetyl-CoA synthetase: acsA.
  Acetyl-CoA => Acetoacetyl-CoA. 2 Acetyl-CoA <=> CoA + Acetoacetyl-CoA (R00238, EC 2.3.1.9). Catalysed by acetyl-CoA C-acetyltransferase: phbA (AREALGSMS7_02882).
  Pyruvate => Oxaloacetate. ATP + Pyruvate + HCO3- <=> ADP + Orthophosphate + Oxaloacetate (R00344, EC 6.4.1.1). Catalysed by pyruvate carboxylase: cfiB (AREALGSMS7_00045).
  Acetyl-CoA => Malonyl-CoA. ATP + Acetyl-CoA + HCO3- <=> ADP + Orthophosphate + Malonyl-CoA (R00742, EC 6.4.1.2). Catalysed by acetyl-CoA carboxylase, biotin carboxylase subunit: accA1 (AREALGSMS7_00222), accC (AREALGSMS7_01221); acetyl-CoA carboxylase carboxyl transferase subunit alpha: accA (AREALGSMS7_04914); acetyl-CoA carboxylase carboxyl transferase subunit beta: accD (AREALGSMS7_02534); acetyl-CoA carboxylase biotin carboxyl carrier protein: accB (AREALGSMS7_01222).
  Acetyl-CoA => alpha-Isopropylmalate. alpha-Isopropylmalate + CoA <=> Acetyl-CoA + 3-Methyl-2-oxobutanoic acid + H2O (R01213, EC 2.3.3.13). Catalysed by 2-isopropylmalate synthase: AREALGSMS7_04604.
  (R)-Lactate <=> Pyruvate. (R)-Lactate + NAD+ <=> Pyruvate + NADH + H+ (R00704, EC 1.1.1.28). Catalysed by D-lactate dehydrogenase: AREALGSMS7_02344, AREALGSMS7_03517.
  Oxaloacetate <=> Phosphoenolpyruvate. ATP + Oxaloacetate <=> ADP + Phosphoenolpyruvate + CO2 (R00341, EC 4.1.1.49). Catalysed by phosphoenolpyruvate carboxykinase (ATP): pckA (AREALGSMS7_00831).
  Phosphoenolpyruvate => Pyruvate. Nucleoside triphosphate + Pyruvate <=> NDP + Phosphoenolpyruvate (R02320, EC 2.7.1.40). Catalysed by pyruvate kinase: AREALGSMS7_01064, AREALGSMS7_02518.
  (S)-Malate <=> Fumarate. (S)-Malate <=> Fumarate + H2O (R01082, EC 4.2.1.2). Catalysed by fumarate hydratase, class II: fumC (AREALGSMS7_03916).
  (S)-Lactate => Pyruvate. (S)-Lactate + 2 Ferricytochrome c <=> Pyruvate + 2 Ferrocytochrome c + 2 H+ (R00196, EC 1.1.2.3). Catalysed by L-lactate dehydrogenase (cytochrome): mdlB (AREALGSMS7_01718).
  Acetaldehyde <=> Acetate. Acetaldehyde + NAD+ + H2O <=> Acetate + NADH + H+ (R00710, EC 1.2.1.3). Catalysed by aldehyde dehydrogenase (NAD+): AREALGSMS7_00572, AREALGSMS7_03205.
  Acetaldehyde <=> Acetate. Acetaldehyde + NADP+ + H2O <=> Acetate + NADPH + H+ (R00711, EC 1.2.1.-). Catalysed by aldehyde dehydrogenase: ald1 (AREALGSMS7_00865).
  Ethanol <=> Acetaldehyde. Ethanol + NAD+ <=> Acetaldehyde + NADH + H+ (R00754, EC 1.1.1.1). Catalysed by alcohol dehydrogenase, propanol-preferring: adhA (AREALGSMS7_02912).
  Methylglyoxal <=> (S)-Lactaldehyde. (S)-Lactaldehyde + NADP+ <=> Methylglyoxal + NADPH + H+ (R02260, EC 1.1.1.283). Catalysed by methylglyoxal/glyoxal reductase: ytbE (AREALGSMS7_01452), yvgN (AREALGSMS7_03244).
  (R)-S-Lactoylglutathione <=> Methylglyoxal. (R)-S-Lactoylglutathione <=> Glutathione + Methylglyoxal (R02530, EC 4.4.1.5). Catalysed by lactoylglutathione lyase: AREALGSMS7_00663.

Compounds on the reference map, across all species:
Pyruvate; Acetyl-CoA; Acetate; Oxaloacetate; Succinate; Formate; Thiamin diphosphate; Phosphoenolpyruvate; Malonyl-CoA; Acetaldehyde; Fumarate; (S)-Malate; (S)-Lactate; Acetyl phosphate; (R)-Lactate; Acetoacetyl-CoA; (S)-Lactaldehyde; Ethanol; Methylglyoxal; (R)-Lactaldehyde; (R)-2-Hydroxybutane-1,2,4-tricarboxylate; (R)-2-Ethylmalate; alpha-Isopropylmalate; Acetylenedicarboxylate; (R)-S-Lactoylglutathione; 2-Hydroxyethylenedicarboxylate; 2-(alpha-Hydroxyethyl)thiamine diphosphate; Acetyl adenylate; 2-Propylmalate; Enzyme N6-(lipoyl)lysine; Enzyme N6-(dihydrolipoyl)lysine; [Dihydrolipoyllysine-residue acetyltransferase] S-acetyldihydrolipoyllysine

The pathway described above: Pyruvate metabolism - Arenibacter algicola
KEGG pathway aalg00620
Class: Metabolism > Carbohydrate metabolism

Modules complete in this genome:
  Phosphate acetyltransferase-acetate kinase pathway, acetyl-CoA => acetate (M00579)
  CAM (Crassulacean acid metabolism), dark (M00168)
  Pyruvate oxidation, pyruvate => acetyl-CoA (M00307)

Related pathways:
  Glycolysis / Gluconeogenesis; Citrate cycle (TCA cycle); Fatty acid biosynthesis; Alanine, aspartate and glutamate metabolism; Glycine, serine and threonine metabolism; Valine, leucine and isoleucine biosynthesis; Lysine biosynthesis; Glyoxylate and dicarboxylate metabolism; Propanoate metabolism; Butanoate metabolism; Nicotinate and nicotinamide metabolism
